Bostr.0556s0021 targets (part 2 of 4)
Boechera stricta, PlantRegMap

Method: promoter scan with the factor's binding motif, no further support

Genes with the motif in their promoter, continued:
Bostr.15774s0073, Bostr.15774s0090, Bostr.15774s0096, Bostr.15774s0101, Bostr.15774s0104, Bostr.15774s0109, Bostr.15774s0112, Bostr.15774s0114, Bostr.15774s0119, Bostr.15774s0121, Bostr.15774s0122, Bostr.15774s0126, Bostr.15774s0128, Bostr.15774s0132, Bostr.15774s0134, Bostr.15774s0138, Bostr.15774s0139, Bostr.15774s0140, Bostr.15774s0141, Bostr.15774s0144, Bostr.15774s0153, Bostr.15774s0154, Bostr.15774s0158, Bostr.15774s0168, Bostr.15774s0170,
Bostr.15774s0173, Bostr.15774s0174, Bostr.15774s0177, Bostr.15774s0194, Bostr.15774s0195, Bostr.15774s0205, Bostr.15774s0206, Bostr.15774s0219, Bostr.15774s0220, Bostr.15774s0225, Bostr.15774s0230, Bostr.15774s0233, Bostr.15774s0237, Bostr.15774s0245, Bostr.15774s0259, Bostr.15774s0265, Bostr.15774s0266, Bostr.15774s0274, Bostr.15774s0275, Bostr.15774s0277, Bostr.15774s0296, Bostr.15774s0299, Bostr.15774s0304, Bostr.15774s0308, Bostr.15774s0312,
Bostr.15774s0315, Bostr.15774s0326, Bostr.15774s0329, Bostr.15774s0346, Bostr.15774s0349, Bostr.15774s0352, Bostr.15860s0006, Bostr.15894s0001, Bostr.1601s0004, Bostr.16074s0001, Bostr.16335s0001, Bostr.16335s0002, Bostr.16335s0003, Bostr.16335s0004, Bostr.16335s0005, Bostr.16335s0006, Bostr.16335s0013, Bostr.16335s0020, Bostr.16335s0024, Bostr.16335s0026, Bostr.16335s0031, Bostr.16335s0032, Bostr.16335s0041, Bostr.16335s0042, Bostr.16335s0049,
Bostr.16335s0062, Bostr.16335s0063, Bostr.16335s0067, Bostr.16335s0073, Bostr.16335s0075, Bostr.16335s0076, Bostr.16335s0077, Bostr.16335s0078, Bostr.16335s0084, Bostr.16620s0001, Bostr.17016s0001, Bostr.17016s0005, Bostr.17016s0007, Bostr.17016s0021, Bostr.17208s0001, Bostr.1724s0001, Bostr.17364s0002, Bostr.17584s0002, Bostr.17584s0005, Bostr.17584s0008, Bostr.17584s0010, Bostr.17584s0014, Bostr.17584s0021, Bostr.17584s0022, Bostr.1774s0008,
Bostr.1774s0012, Bostr.1774s0015, Bostr.1774s0017, Bostr.1774s0019, Bostr.1774s0032, Bostr.1774s0035, Bostr.1774s0039, Bostr.1774s0040, Bostr.17775s0029, Bostr.17775s0032, Bostr.17909s0001, Bostr.18060s0001, Bostr.18188s0001, Bostr.18351s0006, Bostr.18351s0009, Bostr.18351s0013, Bostr.18351s0019, Bostr.18351s0021, Bostr.18351s0026, Bostr.18351s0027, Bostr.18351s0032, Bostr.18351s0037, Bostr.18351s0038, Bostr.18351s0062, Bostr.18351s0063,
Bostr.18351s0074, Bostr.18351s0081, Bostr.18351s0084, Bostr.18351s0090, Bostr.18351s0093, Bostr.18351s0094, Bostr.18351s0104, Bostr.18351s0108, Bostr.18351s0112, Bostr.18351s0126, Bostr.18351s0128, Bostr.18351s0132, Bostr.18351s0134, Bostr.18351s0135, Bostr.18351s0137, Bostr.18351s0142, Bostr.18351s0148, Bostr.18351s0151, Bostr.18351s0171, Bostr.18351s0176, Bostr.18351s0178, Bostr.18351s0181, Bostr.18351s0182, Bostr.18351s0183, Bostr.18351s0189,
Bostr.18351s0195, Bostr.18351s0197, Bostr.18351s0206, Bostr.18351s0207, Bostr.18351s0210, Bostr.18351s0215, Bostr.18351s0217, Bostr.18351s0223, Bostr.18351s0225, Bostr.18351s0226, Bostr.18351s0230, Bostr.18351s0238, Bostr.18351s0250, Bostr.18351s0257, Bostr.18351s0261, Bostr.18351s0264, Bostr.18351s0265, Bostr.18351s0273, Bostr.18351s0285, Bostr.18351s0289, Bostr.18351s0303, Bostr.18351s0307, Bostr.18351s0318, Bostr.18351s0319, Bostr.18351s0320,
Bostr.18351s0344, Bostr.18351s0352, Bostr.18351s0355, Bostr.18351s0360, Bostr.18351s0363, Bostr.18351s0364, Bostr.18351s0366, Bostr.18351s0371, Bostr.18351s0372, Bostr.18351s0374, Bostr.18351s0376, Bostr.18351s0378, Bostr.18351s0379, Bostr.18351s0382, Bostr.18351s0383, Bostr.18351s0386, Bostr.18351s0387, Bostr.18351s0390, Bostr.18351s0398, Bostr.18351s0405, Bostr.18351s0421, Bostr.18351s0427, Bostr.18351s0433, Bostr.18351s0437, Bostr.18473s0024,
Bostr.18473s0030, Bostr.18473s0032, Bostr.18473s0039, Bostr.18473s0045, Bostr.18473s0046, Bostr.18473s0047, Bostr.18473s0063, Bostr.18473s0064, Bostr.18473s0071, Bostr.18473s0073, Bostr.18473s0076, Bostr.18473s0078, Bostr.18473s0082, Bostr.18473s0084, Bostr.18473s0086, Bostr.18473s0087, Bostr.18473s0093, Bostr.18473s0099, Bostr.18473s0101, Bostr.18473s0110, Bostr.18473s0111, Bostr.18473s0112, Bostr.18473s0114, Bostr.18473s0118, Bostr.18473s0124,
Bostr.18473s0125, Bostr.18473s0126, Bostr.18473s0133, Bostr.18473s0134, Bostr.18473s0135, Bostr.18473s0144, Bostr.18473s0148, Bostr.18473s0149, Bostr.18473s0150, Bostr.18473s0151, Bostr.18473s0153, Bostr.18473s0154, Bostr.18473s0175, Bostr.18473s0176, Bostr.18473s0182, Bostr.18473s0191, Bostr.18473s0197, Bostr.18473s0198, Bostr.18473s0210, Bostr.18473s0215, Bostr.18473s0220, Bostr.18473s0221, Bostr.18473s0225, Bostr.18473s0230, Bostr.18473s0231,
Bostr.18473s0233, Bostr.18473s0234, Bostr.18473s0243, Bostr.18473s0254, Bostr.18473s0263, Bostr.18473s0267, Bostr.18473s0268, Bostr.18473s0286, Bostr.18473s0288, Bostr.18473s0289, Bostr.18473s0290, Bostr.18473s0295, Bostr.18473s0297, Bostr.18473s0299, Bostr.18473s0302, Bostr.18473s0308, Bostr.18473s0310, Bostr.18473s0317, Bostr.18473s0319, Bostr.18473s0320, Bostr.18473s0322, Bostr.18473s0328, Bostr.18473s0329, Bostr.18473s0330, Bostr.18473s0331,
Bostr.18473s0332, Bostr.18473s0338, Bostr.18473s0339, Bostr.18473s0342, Bostr.18473s0350, Bostr.18473s0358, Bostr.18473s0359, Bostr.18473s0361, Bostr.18473s0367, Bostr.18473s0374, Bostr.18473s0375, Bostr.18473s0376, Bostr.18473s0377, Bostr.18473s0379, Bostr.18473s0386, Bostr.18473s0388, Bostr.18473s0395, Bostr.18473s0396, Bostr.18722s0001, Bostr.18813s0002, Bostr.18813s0003, Bostr.18857s0001, Bostr.19001s0001, Bostr.19046s0006, Bostr.19046s0018,
Bostr.19046s0033, Bostr.19046s0048, Bostr.19046s0049, Bostr.19046s0058, Bostr.19046s0063, Bostr.19046s0068, Bostr.19046s0069, Bostr.19046s0071, Bostr.19046s0099, Bostr.19046s0101, Bostr.19046s0102, Bostr.19046s0105, Bostr.19416s0002, Bostr.19424s0006, Bostr.19424s0010, Bostr.19424s0016, Bostr.19424s0020, Bostr.19424s0024, Bostr.19424s0025, Bostr.19424s0040, Bostr.19424s0041, Bostr.19424s0046, Bostr.19424s0056, Bostr.19424s0060, Bostr.19424s0062,
Bostr.19424s0064, Bostr.19424s0075, Bostr.19424s0083, Bostr.19424s0085, Bostr.19424s0093, Bostr.19424s0094, Bostr.19424s0101, Bostr.19424s0107, Bostr.19424s0112, Bostr.19424s0126, Bostr.19424s0135, Bostr.19424s0140, Bostr.19424s0145, Bostr.19424s0151, Bostr.19424s0153, Bostr.19424s0154, Bostr.19424s0157, Bostr.19424s0159, Bostr.19424s0162, Bostr.19424s0168, Bostr.19424s0169, Bostr.19424s0173, Bostr.19424s0178, Bostr.19424s0180, Bostr.19424s0183,
Bostr.19424s0196, Bostr.19424s0197, Bostr.19424s0198, Bostr.19424s0199, Bostr.19424s0204, Bostr.19424s0205, Bostr.19424s0207, Bostr.19424s0216, Bostr.19424s0219, Bostr.19424s0220, Bostr.19424s0221, Bostr.19424s0223, Bostr.19424s0224, Bostr.19424s0231, Bostr.19424s0238, Bostr.19424s0239, Bostr.19424s0242, Bostr.19424s0243, Bostr.19424s0246, Bostr.19424s0249, Bostr.19424s0251, Bostr.19424s0257, Bostr.19424s0258, Bostr.19424s0270, Bostr.19424s0271,
Bostr.19424s0274, Bostr.19424s0279, Bostr.19424s0281, Bostr.19424s0282, Bostr.19424s0284, Bostr.19424s0286, Bostr.19424s0292, Bostr.19424s0300, Bostr.19424s0301, Bostr.19424s0304, Bostr.19424s0306, Bostr.19424s0308, Bostr.19424s0310, Bostr.19424s0311, Bostr.19424s0324, Bostr.19424s0325, Bostr.19424s0326, Bostr.19424s0348, Bostr.19424s0367, Bostr.19424s0376, Bostr.19424s0377, Bostr.19424s0380, Bostr.19424s0383, Bostr.19424s0384, Bostr.19424s0392,
Bostr.19424s0393, Bostr.19424s0400, Bostr.19424s0401, Bostr.19424s0406, Bostr.19424s0407, Bostr.19424s0409, Bostr.19424s0423, Bostr.19424s0424, Bostr.19424s0427, Bostr.19424s0432, Bostr.19424s0440, Bostr.19424s0445, Bostr.19424s0446, Bostr.19424s0450, Bostr.19424s0454, Bostr.19424s0456, Bostr.19424s0457, Bostr.19424s0461, Bostr.19424s0471, Bostr.19424s0481, Bostr.19424s0512, Bostr.19424s0513, Bostr.19424s0517, Bostr.19424s0522, Bostr.19424s0524,
Bostr.19424s0533, Bostr.19424s0534, Bostr.19424s0535, Bostr.19424s0536, Bostr.19424s0538, Bostr.19424s0542, Bostr.19424s0544, Bostr.19424s0545, Bostr.19424s0547, Bostr.19424s0548, Bostr.19424s0551, Bostr.19424s0556, Bostr.19424s0561, Bostr.19424s0566, Bostr.19424s0571, Bostr.19424s0572, Bostr.19424s0576, Bostr.19424s0579, Bostr.19424s0592, Bostr.19424s0609, Bostr.19424s0615, Bostr.19424s0617, Bostr.19424s0620, Bostr.19424s0621, Bostr.19424s0626,
Bostr.19424s0631, Bostr.19424s0633, Bostr.19424s0634, Bostr.19424s0639, Bostr.19424s0642, Bostr.19424s0644, Bostr.19424s0652, Bostr.19424s0659, Bostr.19424s0660, Bostr.19424s0661, Bostr.19424s0663, Bostr.19424s0666, Bostr.19424s0667, Bostr.19424s0668, Bostr.19424s0678, Bostr.19424s0692, Bostr.19424s0701, Bostr.19424s0703, Bostr.19424s0704, Bostr.19424s0705, Bostr.19424s0708, Bostr.19424s0709, Bostr.19424s0710, Bostr.19424s0712, Bostr.19424s0713,
Bostr.19424s0715, Bostr.19424s0727, Bostr.19424s0751, Bostr.19424s0753, Bostr.19424s0754, Bostr.19424s0755, Bostr.19424s0762, Bostr.19424s0763, Bostr.19424s0767, Bostr.19424s0771, Bostr.19424s0772, Bostr.19424s0776, Bostr.19424s0778, Bostr.19424s0786, Bostr.19424s0793, Bostr.19424s0795, Bostr.19424s0801, Bostr.19424s0802, Bostr.19424s0808, Bostr.19424s0809, Bostr.19424s0811, Bostr.19424s0826, Bostr.19424s0827, Bostr.19424s0828, Bostr.19424s0829,
Bostr.19424s0836, Bostr.19424s0837, Bostr.19424s0839, Bostr.19424s0845, Bostr.19424s0850, Bostr.19424s0851, Bostr.19424s0855, Bostr.19424s0858, Bostr.19424s0861, Bostr.19424s0867, Bostr.19424s0870, Bostr.19424s0871, Bostr.19424s0872, Bostr.19424s0876, Bostr.19424s0885, Bostr.19424s0890, Bostr.19424s0898, Bostr.19424s0899, Bostr.19424s0902, Bostr.19424s0911, Bostr.19424s0913, Bostr.19424s0915, Bostr.19424s0920, Bostr.19424s0922, Bostr.19424s0929,
Bostr.19424s0932, Bostr.19424s0939, Bostr.19424s0949, Bostr.19424s0950, Bostr.19424s0967, Bostr.19424s0973, Bostr.19424s0977, Bostr.19424s0978, Bostr.19424s0981, Bostr.19424s0983, Bostr.19424s0986, Bostr.19424s1001, Bostr.19424s1003, Bostr.19424s1017, Bostr.19424s1021, Bostr.19424s1022, Bostr.19424s1031, Bostr.19424s1032, Bostr.19424s1035, Bostr.19424s1038, Bostr.19424s1039, Bostr.19424s1041, Bostr.19424s1043, Bostr.19424s1045, Bostr.19424s1051,
Bostr.19424s1052, Bostr.19424s1054, Bostr.19424s1062, Bostr.19424s1072, Bostr.19424s1073, Bostr.19424s1077, Bostr.19424s1082, Bostr.19424s1084, Bostr.19424s1085, Bostr.19424s1089, Bostr.19424s1093, Bostr.19424s1094, Bostr.19424s1095, Bostr.19424s1099, Bostr.19424s1102, Bostr.19424s1106, Bostr.19424s1107, Bostr.19424s1109, Bostr.19424s1111, Bostr.19424s1112, Bostr.19424s1113, Bostr.19424s1114, Bostr.19424s1116, Bostr.19424s1123, Bostr.19424s1130,
Bostr.19424s1132, Bostr.19424s1133, Bostr.19424s1136, Bostr.19424s1140, Bostr.19424s1148, Bostr.19424s1159, Bostr.19424s1160, Bostr.19427s0003, Bostr.19427s0012, Bostr.19427s0020, Bostr.19427s0037, Bostr.19427s0039, Bostr.19427s0050, Bostr.19427s0052, Bostr.19427s0059, Bostr.19427s0060, Bostr.19427s0061, Bostr.20055s0004, Bostr.20055s0005, Bostr.20055s0006, Bostr.20055s0017, Bostr.20055s0020, Bostr.20055s0023, Bostr.20055s0024, Bostr.20055s0031,
Bostr.20055s0033, Bostr.20055s0037, Bostr.20055s0049, Bostr.20055s0050, Bostr.20055s0089, Bostr.20055s0098, Bostr.20129s0001, Bostr.20129s0006, Bostr.20129s0008, Bostr.20129s0012, Bostr.20129s0015, Bostr.20129s0030, Bostr.20129s0037, Bostr.20129s0040, Bostr.20129s0041, Bostr.20129s0045, Bostr.20129s0063, Bostr.20129s0071, Bostr.20129s0075, Bostr.20129s0078, Bostr.20129s0079, Bostr.20129s0081, Bostr.20129s0085, Bostr.20129s0086, Bostr.20129s0088,
Bostr.20129s0094, Bostr.20129s0095, Bostr.20129s0096, Bostr.20129s0106, Bostr.20129s0107, Bostr.20129s0114, Bostr.20129s0115, Bostr.20129s0132, Bostr.20129s0134, Bostr.20129s0137, Bostr.20129s0155, Bostr.20129s0159, Bostr.20129s0162, Bostr.20129s0164, Bostr.20129s0168, Bostr.20129s0169, Bostr.20129s0174, Bostr.20129s0179, Bostr.20129s0181, Bostr.20129s0182, Bostr.20129s0192, Bostr.20129s0198, Bostr.20129s0199, Bostr.20129s0200, Bostr.20129s0208,
Bostr.20129s0209, Bostr.20129s0210, Bostr.20129s0211, Bostr.20129s0213, Bostr.20129s0218, Bostr.20129s0219, Bostr.20129s0226, Bostr.20129s0227, Bostr.20129s0229, Bostr.20129s0232, Bostr.20129s0237, Bostr.20129s0241, Bostr.20129s0243, Bostr.20129s0249, Bostr.20129s0252, Bostr.20129s0253, Bostr.20129s0257, Bostr.20129s0260, Bostr.20129s0265, Bostr.20129s0267, Bostr.20129s0273, Bostr.20129s0277, Bostr.20129s0278, Bostr.20129s0288, Bostr.20129s0289,
Bostr.20129s0290, Bostr.20129s0294, Bostr.20129s0300, Bostr.20129s0303, Bostr.20129s0305, Bostr.20129s0333, Bostr.20129s0336, Bostr.20129s0340, Bostr.20129s0345, Bostr.20129s0352, Bostr.20129s0356, Bostr.20129s0362, Bostr.20129s0367, Bostr.20129s0375, Bostr.20129s0379, Bostr.20129s0380, Bostr.20129s0381, Bostr.20129s0392, Bostr.20129s0393, Bostr.20129s0394, Bostr.20129s0398, Bostr.20129s0399, Bostr.20129s0401, Bostr.20129s0405, Bostr.20129s0409,
Bostr.20129s0410, Bostr.20129s0412, Bostr.20129s0416, Bostr.20129s0428, Bostr.20129s0447, Bostr.20129s0457, Bostr.20129s0459, Bostr.20129s0465, Bostr.20129s0467, Bostr.20129s0469, Bostr.20129s0471, Bostr.20129s0480, Bostr.20129s0493, Bostr.20129s0496, Bostr.20129s0501, Bostr.20129s0508, Bostr.20129s0509, Bostr.20129s0510, Bostr.20129s0514, Bostr.20129s0515, Bostr.20129s0517, Bostr.20129s0519, Bostr.20129s0524, Bostr.20129s0525, Bostr.20129s0526,
Bostr.20129s0531, Bostr.20129s0539, Bostr.20129s0540, Bostr.2021s0002, Bostr.2021s0009, Bostr.2021s0010, Bostr.2021s0011, Bostr.2021s0023, Bostr.2021s0039, Bostr.2021s0043, Bostr.2021s0045, Bostr.2021s0055, Bostr.2021s0067, Bostr.2021s0072, Bostr.2021s0076, Bostr.2021s0080, Bostr.2021s0089, Bostr.2021s0090, Bostr.2021s0094, Bostr.2021s0103, Bostr.2021s0105, Bostr.2021s0111, Bostr.2021s0114, Bostr.2021s0115, Bostr.2021s0128,
Bostr.20332s0006, Bostr.20505s0002, Bostr.20505s0003, Bostr.20505s0006, Bostr.20505s0007, Bostr.20505s0010, Bostr.20505s0017, Bostr.20505s0022, Bostr.20505s0024, Bostr.20505s0028, Bostr.20505s0029, Bostr.20505s0040, Bostr.20505s0041, Bostr.20505s0048, Bostr.20505s0060, Bostr.20505s0061, Bostr.20505s0062, Bostr.20505s0063, Bostr.20505s0066, Bostr.20505s0067, Bostr.20505s0072, Bostr.20505s0075, Bostr.20505s0076, Bostr.20505s0090, Bostr.20505s0092,
Bostr.20505s0098, Bostr.20505s0100, Bostr.20505s0112, Bostr.20505s0113, Bostr.20505s0115, Bostr.20505s0129, Bostr.20505s0131, Bostr.20505s0135, Bostr.20505s0142, Bostr.20505s0145, Bostr.20505s0154, Bostr.20505s0155, Bostr.20505s0160, Bostr.20505s0161, Bostr.20505s0177, Bostr.20505s0181, Bostr.2066s0001, Bostr.20903s0015, Bostr.20903s0028, Bostr.20903s0029, Bostr.20903s0030, Bostr.20903s0035, Bostr.20903s0038, Bostr.20903s0040, Bostr.20903s0046,
Bostr.20903s0052, Bostr.20903s0058, Bostr.20903s0065, Bostr.20903s0071, Bostr.20903s0077, Bostr.20903s0081, Bostr.20903s0091, Bostr.20903s0104, Bostr.20903s0106, Bostr.20903s0107, Bostr.20903s0114, Bostr.20903s0117, Bostr.20903s0120, Bostr.20903s0121, Bostr.20903s0135, Bostr.20903s0138, Bostr.20903s0141, Bostr.20903s0142, Bostr.20903s0143, Bostr.20903s0144, Bostr.20903s0145, Bostr.20903s0149, Bostr.20903s0151, Bostr.20903s0154, Bostr.20903s0158,
Bostr.20903s0179, Bostr.20903s0180, Bostr.20903s0181, Bostr.20903s0183, Bostr.20903s0195, Bostr.20903s0197, Bostr.20903s0199, Bostr.20903s0200, Bostr.20903s0205, Bostr.20903s0206, Bostr.20903s0207, Bostr.20903s0208, Bostr.20910s0006, Bostr.20910s0008, Bostr.20910s0013, Bostr.20910s0016, Bostr.20974s0001, Bostr.21132s0008, Bostr.21132s0010, Bostr.21132s0011, Bostr.21132s0012, Bostr.21132s0015, Bostr.2128s0003, Bostr.2128s0004, Bostr.2128s0005,
Bostr.2128s0007, Bostr.2128s0008, Bostr.2128s0031, Bostr.2128s0034, Bostr.2128s0044, Bostr.2128s0055, Bostr.2128s0066, Bostr.2128s0068, Bostr.2128s0069, Bostr.2128s0070, Bostr.2128s0074, Bostr.2128s0076, Bostr.2128s0089, Bostr.2128s0096, Bostr.2128s0104, Bostr.2128s0111, Bostr.2128s0136, Bostr.2128s0137, Bostr.2128s0141, Bostr.2128s0144, Bostr.2128s0150, Bostr.2128s0154, Bostr.2128s0163, Bostr.2128s0167, Bostr.2128s0168,
Bostr.2128s0169, Bostr.2128s0170, Bostr.21424s0001, Bostr.21532s0001, Bostr.21554s0006, Bostr.21554s0009, Bostr.21554s0013, Bostr.21554s0018, Bostr.21942s0003, Bostr.21942s0004, Bostr.21942s0011, Bostr.21942s0014, Bostr.2199s0001, Bostr.2199s0005, Bostr.2199s0008, Bostr.2199s0011, Bostr.2199s0012, Bostr.2199s0013, Bostr.2199s0016, Bostr.2199s0021, Bostr.2199s0024, Bostr.2199s0026, Bostr.2199s0028, Bostr.2199s0029, Bostr.2199s0038,
Bostr.22157s0002, Bostr.22157s0003, Bostr.22157s0009, Bostr.22157s0022, Bostr.22157s0027, Bostr.22157s0031, Bostr.22157s0040, Bostr.22157s0041, Bostr.22157s0051, Bostr.22157s0056, Bostr.22157s0062, Bostr.22157s0074, Bostr.22157s0075, Bostr.22157s0076, Bostr.22157s0077, Bostr.22157s0081, Bostr.22157s0087, Bostr.22157s0110, Bostr.22157s0111, Bostr.22157s0117, Bostr.22157s0118, Bostr.22157s0126, Bostr.22157s0135, Bostr.22157s0136, Bostr.22157s0137,
Bostr.22157s0138, Bostr.22157s0173, Bostr.22157s0176, Bostr.22252s0001, Bostr.22252s0002, Bostr.22252s0005, Bostr.22252s0013, Bostr.22252s0028, Bostr.22252s0035, Bostr.22252s0036, Bostr.22252s0037, Bostr.22252s0038, Bostr.22252s0042, Bostr.22252s0057, Bostr.22252s0061, Bostr.22252s0064, Bostr.22252s0068, Bostr.22252s0070, Bostr.22252s0076, Bostr.22252s0077, Bostr.22252s0081, Bostr.22252s0087, Bostr.22252s0089, Bostr.22252s0090, Bostr.22252s0093,
Bostr.22252s0095, Bostr.22252s0096, Bostr.22252s0098, Bostr.22252s0102, Bostr.22252s0104, Bostr.22252s0107, Bostr.22252s0109, Bostr.22252s0116, Bostr.22252s0117, Bostr.22252s0126, Bostr.22252s0132, Bostr.22252s0133, Bostr.22252s0135, Bostr.22252s0136, Bostr.22252s0138, Bostr.22252s0145, Bostr.22252s0149, Bostr.22252s0154, Bostr.22252s0156, Bostr.22252s0157, Bostr.22252s0158, Bostr.22252s0162, Bostr.22252s0167, Bostr.22252s0173, Bostr.22252s0177,
Bostr.22252s0181, Bostr.22252s0182, Bostr.22252s0183, Bostr.22252s0186, Bostr.22252s0187, Bostr.22252s0198, Bostr.22252s0200, Bostr.22252s0204, Bostr.22252s0210, Bostr.22252s0214, Bostr.22252s0218, Bostr.22252s0224, Bostr.22252s0228, Bostr.22252s0229, Bostr.22252s0239, Bostr.22252s0249, Bostr.22252s0251, Bostr.22252s0255, Bostr.22252s0256, Bostr.22252s0262, Bostr.22252s0266, Bostr.22252s0269, Bostr.22252s0271, Bostr.22252s0272, Bostr.22252s0277,
Bostr.22252s0278, Bostr.22252s0279, Bostr.22252s0290, Bostr.22252s0291, Bostr.22252s0298, Bostr.22252s0300, Bostr.22252s0301, Bostr.22252s0304, Bostr.22252s0308, Bostr.22252s0314, Bostr.22252s0322, Bostr.22252s0330, Bostr.22252s0340, Bostr.22252s0341, Bostr.22252s0343, Bostr.22252s0345, Bostr.22252s0350, Bostr.22252s0352, Bostr.22252s0359, Bostr.22252s0361, Bostr.22252s0367, Bostr.22252s0371, Bostr.22252s0375, Bostr.22252s0378, Bostr.22391s0001,
Bostr.22539s0003, Bostr.22598s0003, Bostr.22685s0007, Bostr.23146s0001, Bostr.23151s0001, Bostr.23172s0001, Bostr.23204s0001, Bostr.23208s0001, Bostr.23300s0001, Bostr.23794s0001, Bostr.23794s0018, Bostr.23794s0036, Bostr.23794s0042, Bostr.23794s0047, Bostr.23794s0048, Bostr.23794s0056, Bostr.23794s0063, Bostr.23794s0065, Bostr.23794s0066, Bostr.23794s0068, Bostr.23794s0069, Bostr.23794s0071, Bostr.23794s0079, Bostr.23794s0085, Bostr.23794s0086,
Bostr.23794s0087, Bostr.23794s0095, Bostr.23794s0096, Bostr.23794s0097, Bostr.23794s0099, Bostr.23794s0102, Bostr.23794s0108, Bostr.23794s0114, Bostr.23794s0117, Bostr.23794s0127, Bostr.23794s0137, Bostr.23794s0141, Bostr.23794s0144, Bostr.23794s0145, Bostr.23794s0146, Bostr.23794s0147, Bostr.23794s0150, Bostr.23794s0151, Bostr.23794s0153, Bostr.23794s0157, Bostr.23794s0160, Bostr.23794s0161, Bostr.23794s0172, Bostr.23794s0174, Bostr.23794s0176,
Bostr.23794s0178, Bostr.23794s0179, Bostr.23794s0191, Bostr.23794s0195, Bostr.23794s0196, Bostr.23794s0198, Bostr.23794s0206, Bostr.23794s0207, Bostr.23794s0208, Bostr.23794s0210, Bostr.23794s0211, Bostr.23794s0212, Bostr.23794s0213, Bostr.23794s0221, Bostr.23794s0222, Bostr.23794s0225, Bostr.23794s0226, Bostr.23794s0228, Bostr.23794s0230, Bostr.23794s0236, Bostr.23794s0237, Bostr.23794s0244, Bostr.23794s0247, Bostr.23794s0251, Bostr.23794s0252,
Bostr.23794s0258, Bostr.23794s0259, Bostr.23794s0260, Bostr.23794s0261, Bostr.23794s0265, Bostr.23794s0266, Bostr.23794s0267, Bostr.23794s0271, Bostr.23794s0278, Bostr.23794s0286, Bostr.23794s0288, Bostr.23794s0290, Bostr.23794s0299, Bostr.23794s0300, Bostr.23794s0304, Bostr.23794s0311, Bostr.23794s0312, Bostr.23794s0313, Bostr.23794s0314, Bostr.23794s0327, Bostr.23794s0328, Bostr.23794s0329, Bostr.23794s0331, Bostr.23794s0334, Bostr.23794s0339,
Bostr.23794s0342, Bostr.23794s0344, Bostr.23794s0345, Bostr.23794s0346, Bostr.23794s0351, Bostr.23794s0356, Bostr.23794s0357, Bostr.23794s0358, Bostr.23794s0359, Bostr.23794s0360, Bostr.23794s0370, Bostr.23794s0378, Bostr.23794s0381, Bostr.23794s0383, Bostr.23794s0388, Bostr.23794s0393, Bostr.23794s0413, Bostr.23794s0428, Bostr.23794s0434, Bostr.23794s0436, Bostr.23794s0438, Bostr.23794s0442, Bostr.23794s0458, Bostr.23794s0462, Bostr.23794s0463,
Bostr.23794s0464, Bostr.23794s0468, Bostr.23794s0475, Bostr.23794s0477, Bostr.23794s0485, Bostr.23794s0495, Bostr.23794s0499, Bostr.23794s0508, Bostr.23794s0512, Bostr.23794s0513, Bostr.23794s0514, Bostr.23794s0524, Bostr.23794s0538, Bostr.23794s0541, Bostr.23794s0542, Bostr.23794s0543, Bostr.23794s0545, Bostr.23794s0560, Bostr.23794s0561, Bostr.23794s0563, Bostr.23794s0565, Bostr.23794s0567, Bostr.23794s0568, Bostr.23794s0569, Bostr.23794s0570,
Bostr.23794s0571, Bostr.23794s0572, Bostr.23794s0574, Bostr.23794s0583, Bostr.23794s0587, Bostr.23794s0592, Bostr.23794s0598, Bostr.23794s0601, Bostr.23794s0610, Bostr.23794s0615, Bostr.23794s0619, Bostr.23794s0622, Bostr.23794s0625, Bostr.23794s0630, Bostr.23794s0631, Bostr.23794s0637, Bostr.23794s0639, Bostr.23794s0641, Bostr.23794s0643, Bostr.23794s0650, Bostr.23794s0651, Bostr.23794s0653, Bostr.23794s0658, Bostr.23794s0667, Bostr.23794s0669,
Bostr.23794s0670, Bostr.23794s0672, Bostr.23794s0675, Bostr.23794s0677, Bostr.23794s0689, Bostr.23794s0692, Bostr.23794s0699, Bostr.23794s0704, Bostr.23794s0705, Bostr.23794s0706, Bostr.23794s0709, Bostr.23794s0712, Bostr.23794s0722, Bostr.23794s0725, Bostr.23794s0727, Bostr.23794s0739, Bostr.23794s0743, Bostr.23794s0746, Bostr.23794s0747, Bostr.23794s0749, Bostr.23794s0750, Bostr.23794s0753, Bostr.23794s0759, Bostr.23794s0765, Bostr.23794s0770,
Bostr.23794s0772, Bostr.23794s0780, Bostr.23794s0781, Bostr.23794s0792, Bostr.23794s0794, Bostr.23794s0804, Bostr.23794s0807, Bostr.23794s0808, Bostr.23794s0810, Bostr.23794s0814, Bostr.23794s0824, Bostr.23794s0825, Bostr.23794s0826, Bostr.23794s0828, Bostr.23794s0832, Bostr.23794s0833, Bostr.23794s0834, Bostr.23794s0837, Bostr.23794s0838, Bostr.23794s0853, Bostr.23794s0856, Bostr.23794s0857, Bostr.23794s0872, Bostr.23794s0873, Bostr.2392s0001,
Bostr.2392s0012, Bostr.2392s0018, Bostr.2392s0020, Bostr.2392s0025, Bostr.2392s0026, Bostr.2392s0034, Bostr.2392s0036, Bostr.2392s0037, Bostr.2392s0038, Bostr.2392s0039, Bostr.2392s0041, Bostr.2392s0046, Bostr.2392s0055, Bostr.2392s0060, Bostr.23997s0002, Bostr.23997s0005, Bostr.23997s0014, Bostr.23997s0026, Bostr.24146s0002, Bostr.24281s0001, Bostr.24340s0013, Bostr.24340s0014, Bostr.24340s0015, Bostr.24340s0016, Bostr.24399s0001,
Bostr.24399s0007, Bostr.24399s0010, Bostr.24399s0011, Bostr.24399s0022, Bostr.24399s0023, Bostr.24399s0037, Bostr.24399s0038, Bostr.24399s0040, Bostr.24399s0042, Bostr.24399s0043, Bostr.24399s0049, Bostr.24399s0055, Bostr.24399s0057, Bostr.24399s0061, Bostr.24399s0063, Bostr.24399s0068, Bostr.2444s0001, Bostr.2444s0003, Bostr.24513s0010, Bostr.24513s0011, Bostr.24513s0013, Bostr.24513s0018, Bostr.24513s0021, Bostr.24513s0026, Bostr.24513s0031,
Bostr.24513s0044, Bostr.24513s0055, Bostr.24513s0058, Bostr.24513s0072, Bostr.24513s0079, Bostr.24513s0081, Bostr.24513s0090, Bostr.24513s0093, Bostr.24513s0094, Bostr.24513s0108, Bostr.24513s0109, Bostr.24513s0110, Bostr.24513s0111, Bostr.24513s0119, Bostr.24513s0122, Bostr.24513s0127, Bostr.24513s0128, Bostr.24513s0134, Bostr.24513s0143, Bostr.24513s0144, Bostr.24513s0148, Bostr.24513s0151, Bostr.24513s0155, Bostr.24513s0161, Bostr.24513s0163,
Bostr.24513s0175, Bostr.24513s0176, Bostr.24513s0177, Bostr.24513s0178, Bostr.24513s0187, Bostr.24513s0192, Bostr.24513s0195, Bostr.24513s0201, Bostr.24513s0205, Bostr.24513s0207, Bostr.24513s0212, Bostr.24513s0217, Bostr.24513s0221, Bostr.25004s0001, Bostr.25004s0002, Bostr.25038s0001, Bostr.25050s0001, Bostr.25219s0016, Bostr.25219s0017, Bostr.25219s0019, Bostr.25219s0022, Bostr.25219s0031, Bostr.25219s0034, Bostr.25219s0035, Bostr.25219s0037,
Bostr.25219s0040, Bostr.25219s0042, Bostr.25219s0045, Bostr.25219s0053, Bostr.25219s0060, Bostr.25219s0067, Bostr.25219s0070, Bostr.25219s0076, Bostr.25219s0077, Bostr.25219s0081, Bostr.25219s0090, Bostr.25219s0091, Bostr.25219s0100, Bostr.25219s0117, Bostr.25219s0118, Bostr.25219s0131, Bostr.25219s0140, Bostr.25219s0147, Bostr.25219s0151, Bostr.25219s0186, Bostr.25219s0187, Bostr.25219s0190, Bostr.25219s0196, Bostr.25219s0207, Bostr.25219s0213,
Bostr.25219s0214, Bostr.25219s0222, Bostr.25219s0226, Bostr.25219s0229, Bostr.25219s0235, Bostr.25219s0237, Bostr.25219s0238, Bostr.25219s0239, Bostr.25219s0244, Bostr.25219s0252, Bostr.25219s0255, Bostr.25219s0259, Bostr.25219s0262, Bostr.25219s0265, Bostr.25219s0268, Bostr.25219s0273, Bostr.25219s0274, Bostr.25219s0275, Bostr.25219s0282, Bostr.25219s0286, Bostr.25219s0287, Bostr.25219s0289, Bostr.25219s0290, Bostr.25219s0292, Bostr.25219s0293,
Bostr.25219s0294, Bostr.25219s0300, Bostr.25219s0301, Bostr.25219s0304, Bostr.25219s0305, Bostr.25219s0311, Bostr.25219s0318, Bostr.25219s0322, Bostr.25219s0337, Bostr.25219s0339, Bostr.25219s0340, Bostr.25219s0342, Bostr.25219s0347, Bostr.25219s0356, Bostr.25219s0361, Bostr.25219s0363, Bostr.25219s0370, Bostr.25219s0371, Bostr.25219s0372, Bostr.25219s0377, Bostr.25219s0383, Bostr.25219s0385, Bostr.25219s0399, Bostr.25219s0403, Bostr.25219s0404
